Pathway: Two-component system - Amycolatopsis mediterranei S699
KEGG pathway amn02020
Organism: Amycolatopsis mediterranei S699 (Prokaryotes > Bacteria > Actinomycetota > Amycolatopsis)
Genes are placed on KEGG's reference pathway by orthology. The organism may not use every step.
Class: Environmental Information Processing > Signal transduction

## Interactions and regulation (reference wiring, genes placed by orthology)
  Key: -> activation, -| inhibition, => induced expression, =| repressed expression, --- binding, -+- dissociation, ..> indirect effect, -/- lost interaction, ... state change.
  Orthophosphate is linked to RAM_02360 [senX3] (relation type not given)
  RAM_02360 [senX3] -> RAM_02365 [regX3]/RAM_38930 [regX3] (phosphorylation)
  RAM_02365 [regX3]/RAM_38930 [regX3] => RAM_14070 [ALP]; RAM_28915 [pstS] group (RAM_28915 [pstS], RAM_37860 [pstS], RAM_37870 [pstS], RAM_46195 [pstS]); RAM_02360 [senX3]
  Potassium cation -> RAM_09620 [kdpD]
  RAM_09620 [kdpD] -> RAM_09625 [kdpE] (phosphorylation)
  RAM_09625 [kdpE] => RAM_09605 [kdpA]; RAM_09610 [kdpB]; RAM_09615 [kdpC]

## Genes
  RAM_14070: alkaline phosphatase [K01077; EC 3.1.3.1]
  RAM_07765: phosphodiesterase/alkaline phosphatase [K01113; EC 3.1.3.1]
  [EC:3.1.3.1]
  RAM_34445: alkaline phosphatase [K01113; EC 3.1.3.1]
  RAM_02360: two-component system histidine kinase [K07768; EC 2.7.13.3]
  RAM_02365: two-component system response regulator [K07776]
  RAM_38930: two-component system response regulator [K07776]
  RAM_28915: phosphate ABC transporter periplasmic protein [K02040]
  RAM_37860: phosphate ABC transporter periplasmic protein [K02040]
  RAM_37870: phosphate ABC transporter periplasmic protein [K02040]
  RAM_46195: phosphate ABC transporter periplasmic protein [K02040]
  RAM_05435: serine protease [K04771; EC 3.4.21.107]
  RAM_10000: RNA polymerase sigma factor [K02405]
  RAM_09620: two-component system sensor kinase [K07646; EC 2.7.13.3]
  RAM_09625: two-component system response regulator [K07667]
  RAM_09605: potassium-transporting ATPase subunit [K01546]
  RAM_09610: K+-transporting ATPase ATPase [K01547; EC 7.2.2.6]
  RAM_09615: K+-transporting ATPase ATPase [K01548]
